# Solute transport > carrier-mediated transport > MOP superfamily > MATE family > metal-citrate complex transporter (FRD)

Organism: Lupinus albus
Source: MapMan bin assignment (PLAZA 5.0)

Genes assigned to this bin (10):
- Lalb_Chr02g0156391
- Lalb_Chr03g0034071
- Lalb_Chr10g0095301
- Lalb_Chr14g0372101
- Lalb_Chr19g0124211
- Lalb_Chr20g0108021
- Lalb_Chr24g0397101
- Lalb_Chr25g0283071
- Lalb_Chr25g0283081
- Lalb_Chr25g0283091

Identifier: 24.2.4.1.3
Parent bin: Solute transport > carrier-mediated transport > MOP superfamily > MATE family
